Glutathione metabolism in Marinobacterium mangrovicola

Class: Sulfur metabolism. Proteins placed by automatic annotation (unreviewed entries).

Member: gamma-glutamyltransferase (EC 2.3.2.2); glutathione gamma-glutamate hydrolase (EC 3.4.19.13). Genes: CLV83_0315 (A0A4R1GM60)
  an N-terminal (5-L-glutamyl)-[peptide] + an alpha-amino acid = 5-L-glutamyl amino acid + an N-terminal L-alpha-aminoacyl-[peptide] [RHEA:23904]
  an S-substituted glutathione + H2O = an S-substituted L-cysteinylglycine + L-glutamate [RHEA:59468]
  glutathione + H2O = L-cysteinylglycine + L-glutamate [RHEA:28807]
